Organism: Medicago truncatula
Source: PlantRegMap
Method: promoter scan with the factor's binding motif, no further support

Genes with the motif in their promoter (791):
Medtr0004s0210, Medtr0004s0260, Medtr0004s0530, Medtr0019s0040, Medtr0020s0170, Medtr0021s0270, Medtr0022s0370, Medtr0028s0240, Medtr0030s0040, Medtr0042s0170, Medtr0044s0160, Medtr0044s0250, Medtr0068s0080, Medtr0102s0050, Medtr0107s0130, Medtr0155s0040, Medtr0172s0010, Medtr0181s0020, Medtr0211s0080, Medtr0268s0070, Medtr0373s0040, Medtr0393s0050, Medtr0477s0010, Medtr0563s0010, Medtr0599s0020,
Medtr0608s0030, Medtr0655s0020, Medtr0662s0020, Medtr0663s0060, Medtr0702s0010, Medtr0723s0010, Medtr0754s0020, Medtr0803s0010, Medtr0840s0010, Medtr0921s0010, Medtr0963s0020, Medtr0963s0030, Medtr0976s0010, Medtr0994s0010, Medtr1012s0010, Medtr1029s0010, Medtr1033s0010, Medtr1055s0010, Medtr1516s0010, Medtr1553s0010, Medtr1568s0020, Medtr1579s0020, Medtr1866s0010, Medtr1943s0010, Medtr1g007950,
Medtr1g008230, Medtr1g008675, Medtr1g009650, Medtr1g010190, Medtr1g011470, Medtr1g011610, Medtr1g012980, Medtr1g012990, Medtr1g018830, Medtr1g019190, Medtr1g020980, Medtr1g023620, Medtr1g023720, Medtr1g023955, Medtr1g024065, Medtr1g025560, Medtr1g025810, Medtr1g026100, Medtr1g026240, Medtr1g026310, Medtr1g026430, Medtr1g028310, Medtr1g030275, Medtr1g033270, Medtr1g036120,
Medtr1g036750, Medtr1g038730, Medtr1g041565, Medtr1g045467, Medtr1g046550, Medtr1g047160, Medtr1g050332, Medtr1g051195, Medtr1g051365, Medtr1g052700, Medtr1g052890, Medtr1g053025, Medtr1g053530, Medtr1g053845, Medtr1g054100, Medtr1g054195, Medtr1g054670, Medtr1g054775, Medtr1g055120, Medtr1g056470, Medtr1g058210, Medtr1g058800, Medtr1g059580, Medtr1g059900, Medtr1g062360,
Medtr1g064390, Medtr1g067010, Medtr1g069410, Medtr1g070190, Medtr1g072790, Medtr1g074840, Medtr1g074990, Medtr1g075420, Medtr1g077560, Medtr1g077730, Medtr1g079180, Medtr1g079890, Medtr1g080300, Medtr1g080472, Medtr1g080770, Medtr1g081253, Medtr1g081425, Medtr1g081440, Medtr1g081780, Medtr1g083295, Medtr1g083770, Medtr1g085320, Medtr1g086480, Medtr1g087900, Medtr1g088180,
Medtr1g090280, Medtr1g090723, Medtr1g093780, Medtr1g094890, Medtr1g095703, Medtr1g096890, Medtr1g097300, Medtr1g098970, Medtr1g100375, Medtr1g100733, Medtr1g102365, Medtr1g102480, Medtr1g105530, Medtr1g105830, Medtr1g106885, Medtr1g107475, Medtr1g111060, Medtr1g111180, Medtr1g111530, Medtr1g112060, Medtr1g113980, Medtr1g116953, Medtr1g471070, Medtr2g006350, Medtr2g006900,
Medtr2g008400, Medtr2g009130, Medtr2g009270, Medtr2g014510, Medtr2g014790, Medtr2g015810, Medtr2g016530, Medtr2g016660, Medtr2g020820, Medtr2g021960, Medtr2g022120, Medtr2g022530, Medtr2g022540, Medtr2g023550, Medtr2g024140, Medtr2g024240, Medtr2g025620, Medtr2g025770, Medtr2g027000, Medtr2g028470, Medtr2g029815, Medtr2g030170, Medtr2g030895, Medtr2g032720, Medtr2g035310,
Medtr2g036810, Medtr2g038180, Medtr2g039860, Medtr2g042540, Medtr2g045880, Medtr2g045980, Medtr2g046030, Medtr2g048590, Medtr2g056170, Medtr2g058350, Medtr2g058670, Medtr2g059195, Medtr2g059630, Medtr2g059990, Medtr2g061450, Medtr2g062400, Medtr2g063620, Medtr2g064960, Medtr2g066980, Medtr2g070110, Medtr2g070210, Medtr2g072850, Medtr2g073420, Medtr2g075310, Medtr2g075870,
Medtr2g076690, Medtr2g076970, Medtr2g076990, Medtr2g078100, Medtr2g078490, Medtr2g079540, Medtr2g085085, Medtr2g086270, Medtr2g086990, Medtr2g087985, Medtr2g089570, Medtr2g089755, Medtr2g090525, Medtr2g090850, Medtr2g093040, Medtr2g094160, Medtr2g095080, Medtr2g097310, Medtr2g097420, Medtr2g097473, Medtr2g101660, Medtr2g103640, Medtr2g437670, Medtr2g438030, Medtr2g438080,
Medtr3g005140, Medtr3g006500, Medtr3g006740, Medtr3g007590, Medtr3g007960, Medtr3g010210, Medtr3g010390, Medtr3g010450, Medtr3g011730, Medtr3g012050, Medtr3g012270, Medtr3g013500, Medtr3g013720, Medtr3g014040, Medtr3g014320, Medtr3g014480, Medtr3g014540, Medtr3g017620, Medtr3g019040, Medtr3g024360, Medtr3g024380, Medtr3g027290, Medtr3g028060, Medtr3g030000, Medtr3g031590,
Medtr3g031610, Medtr3g031640, Medtr3g034370, Medtr3g034840, Medtr3g036080, Medtr3g040760, Medtr3g040770, Medtr3g045420, Medtr3g047670, Medtr3g049350, Medtr3g049870, Medtr3g051570, Medtr3g053130, Medtr3g053400, Medtr3g055020, Medtr3g055210, Medtr3g056460, Medtr3g057800, Medtr3g060260, Medtr3g060790, Medtr3g062730, Medtr3g063450, Medtr3g064460, Medtr3g064780, Medtr3g064810,
Medtr3g065340, Medtr3g067865, Medtr3g070390, Medtr3g072350, Medtr3g073060, Medtr3g073450, Medtr3g073700, Medtr3g074390, Medtr3g074670, Medtr3g075140, Medtr3g077120, Medtr3g077870, Medtr3g080680, Medtr3g080960, Medtr3g081530, Medtr3g082485, Medtr3g082500, Medtr3g085590, Medtr3g085890, Medtr3g087090, Medtr3g087440, Medtr3g087860, Medtr3g088390, Medtr3g088610, Medtr3g088815,
Medtr3g088835, Medtr3g089950, Medtr3g091380, Medtr3g093185, Medtr3g094290, Medtr3g095960, Medtr3g096340, Medtr3g096490, Medtr3g098360, Medtr3g098490, Medtr3g099410, Medtr3g100690, Medtr3g100760, Medtr3g101180, Medtr3g102690, Medtr3g102800, Medtr3g103410, Medtr3g103430, Medtr3g106115, Medtr3g106700, Medtr3g106710, Medtr3g106750, Medtr3g106930, Medtr3g107713, Medtr3g108270,
Medtr3g108490, Medtr3g109880, Medtr3g110082, Medtr3g110132, Medtr3g114150, Medtr3g114460, Medtr3g116270, Medtr3g117990, Medtr3g435450, Medtr3g436230, Medtr3g450670, Medtr3g451030, Medtr3g464170, Medtr3g464310, Medtr3g464500, Medtr3g464550, Medtr3g465580, Medtr3g465680, Medtr3g467120, Medtr3g479520, Medtr4g005520, Medtr4g005970, Medtr4g006840, Medtr4g007380, Medtr4g007390,
Medtr4g007550, Medtr4g011450, Medtr4g013165, Medtr4g014480, Medtr4g015360, Medtr4g015500, Medtr4g016670, Medtr4g017860, Medtr4g019160, Medtr4g019280, Medtr4g019300, Medtr4g020520, Medtr4g020760, Medtr4g021530, Medtr4g021760, Medtr4g021765, Medtr4g023120, Medtr4g023190, Medtr4g023210, Medtr4g023980, Medtr4g028280, Medtr4g028510, Medtr4g031220, Medtr4g033445, Medtr4g034030,
Medtr4g035200, Medtr4g037285, Medtr4g037375, Medtr4g037380, Medtr4g037730, Medtr4g044313, Medtr4g045720, Medtr4g048330, Medtr4g053360, Medtr4g053530, Medtr4g057300, Medtr4g060890, Medtr4g063090, Medtr4g063620, Medtr4g066180, Medtr4g069760, Medtr4g070160, Medtr4g070240, Medtr4g070275, Medtr4g070380, Medtr4g071120, Medtr4g071143, Medtr4g074660, Medtr4g074710, Medtr4g077610,
Medtr4g077930, Medtr4g078390, Medtr4g079650, Medtr4g079780, Medtr4g081210, Medtr4g081480, Medtr4g081960, Medtr4g082900, Medtr4g082970, Medtr4g083315, Medtr4g087240, Medtr4g087510, Medtr4g087970, Medtr4g088080, Medtr4g088260, Medtr4g089185, Medtr4g091470, Medtr4g092920, Medtr4g093580, Medtr4g094325, Medtr4g094528, Medtr4g094962, Medtr4g095010, Medtr4g095310, Medtr4g098920,
Medtr4g100470, Medtr4g101240, Medtr4g102240, Medtr4g107440, Medtr4g108280, Medtr4g109610, Medtr4g114070, Medtr4g114290, Medtr4g115020, Medtr4g115610, Medtr4g117270, Medtr4g118350, Medtr4g119920, Medtr4g120400, Medtr4g120790, Medtr4g120800, Medtr4g122260, Medtr4g122540, Medtr4g122580, Medtr4g123543, Medtr4g123630, Medtr4g123990, Medtr4g130620, Medtr4g131110, Medtr4g132450,
Medtr4g461050, Medtr5g006070, Medtr5g006100, Medtr5g006740, Medtr5g008955, Medtr5g010400, Medtr5g011290, Medtr5g013300, Medtr5g013620, Medtr5g013900, Medtr5g014250, Medtr5g014490, Medtr5g015370, Medtr5g015710, Medtr5g015920, Medtr5g016630, Medtr5g018790, Medtr5g018850, Medtr5g019195, Medtr5g020240, Medtr5g020395, Medtr5g020480, Medtr5g022590, Medtr5g024090, Medtr5g024200,
Medtr5g024320, Medtr5g024750, Medtr5g025630, Medtr5g025690, Medtr5g026730, Medtr5g027210, Medtr5g028360, Medtr5g029660, Medtr5g030470, Medtr5g030520, Medtr5g031500, Medtr5g033200, Medtr5g033370, Medtr5g034230, Medtr5g034740, Medtr5g034820, Medtr5g034920, Medtr5g035910, Medtr5g036650, Medtr5g037080, Medtr5g037630, Medtr5g037650, Medtr5g039180, Medtr5g041320, Medtr5g043040,
Medtr5g043790, Medtr5g045160, Medtr5g046930, Medtr5g049420, Medtr5g054800, Medtr5g055355, Medtr5g055655, Medtr5g055670, Medtr5g057335, Medtr5g057670, Medtr5g059190, Medtr5g061475, Medtr5g063950, Medtr5g064380, Medtr5g066000, Medtr5g067090, Medtr5g067190, Medtr5g069490, Medtr5g069820, Medtr5g071720, Medtr5g072080, Medtr5g072475, Medtr5g074150, Medtr5g074610, Medtr5g076525,
Medtr5g077245, Medtr5g078090, Medtr5g079120, Medtr5g079560, Medtr5g082070, Medtr5g082275, Medtr5g082380, Medtr5g082900, Medtr5g083440, Medtr5g083510, Medtr5g084320, Medtr5g084823, Medtr5g088160, Medtr5g090420, Medtr5g090790, Medtr5g091860, Medtr5g093940, Medtr5g097350, Medtr5g097420, Medtr5g097550, Medtr5g098130, Medtr5g098170, Medtr5g099040, Medtr5g429560, Medtr6g004960,
Medtr6g005330, Medtr6g006900, Medtr6g007180, Medtr6g008500, Medtr6g009093, Medtr6g010800, Medtr6g011160, Medtr6g012110, Medtr6g015975, Medtr6g016270, Medtr6g016670, Medtr6g021900, Medtr6g023350, Medtr6g023930, Medtr6g023955, Medtr6g024205, Medtr6g027130, Medtr6g027770, Medtr6g028100, Medtr6g033120, Medtr6g033640, Medtr6g034485, Medtr6g036920, Medtr6g036980, Medtr6g037000,
Medtr6g037060, Medtr6g042530, Medtr6g043300, Medtr6g045427, Medtr6g051405, Medtr6g052980, Medtr6g053210, Medtr6g055835, Medtr6g060310, Medtr6g060550, Medtr6g065240, Medtr6g066010, Medtr6g072160, Medtr6g078860, Medtr6g079440, Medtr6g079450, Medtr6g080710, Medtr6g082550, Medtr6g083920, Medtr6g084700, Medtr6g086280, Medtr6g087540, Medtr6g088450, Medtr6g088520, Medtr6g088825,
Medtr6g088845, Medtr6g091930, Medtr6g092480, Medtr6g092533, Medtr6g092620, Medtr6g092970, Medtr6g445440, Medtr6g445540, Medtr6g452600, Medtr6g453350, Medtr6g461770, Medtr6g464110, Medtr6g465880, Medtr6g488250, Medtr7g006230, Medtr7g006450, Medtr7g006760, Medtr7g007010, Medtr7g007320, Medtr7g007560, Medtr7g010690, Medtr7g011050, Medtr7g012800, Medtr7g014310, Medtr7g015670,
Medtr7g017370, Medtr7g017780, Medtr7g018110, Medtr7g018990, Medtr7g019010, Medtr7g023880, Medtr7g029300, Medtr7g033295, Medtr7g033360, Medtr7g033915, Medtr7g034120, Medtr7g039240, Medtr7g044880, Medtr7g045120, Medtr7g052070, Medtr7g052370, Medtr7g056657, Medtr7g056667, Medtr7g056703, Medtr7g059355, Medtr7g062210, Medtr7g065205, Medtr7g065630, Medtr7g067750, Medtr7g067760,
Medtr7g068590, Medtr7g068700, Medtr7g070300, Medtr7g070440, Medtr7g070860, Medtr7g071440, Medtr7g071940, Medtr7g072210, Medtr7g072420, Medtr7g072520, Medtr7g073240, Medtr7g074190, Medtr7g075760, Medtr7g076050, Medtr7g076070, Medtr7g076710, Medtr7g077160, Medtr7g077600, Medtr7g078270, Medtr7g078610, Medtr7g080000, Medtr7g080480, Medtr7g081725, Medtr7g083065, Medtr7g083690,
Medtr7g085900, Medtr7g086730, Medtr7g086970, Medtr7g088850, Medtr7g089950, Medtr7g090180, Medtr7g090940, Medtr7g091500, Medtr7g095720, Medtr7g096880, Medtr7g097000, Medtr7g098820, Medtr7g099160, Medtr7g100300, Medtr7g104140, Medtr7g104190, Medtr7g104640, Medtr7g104785, Medtr7g105010, Medtr7g105150, Medtr7g105700, Medtr7g105710, Medtr7g106040, Medtr7g107480, Medtr7g108150,
Medtr7g108890, Medtr7g109890, Medtr7g110170, Medtr7g112160, Medtr7g113400, Medtr7g113900, Medtr7g114490, Medtr7g115360, Medtr7g117745, Medtr7g451380, Medtr7g461350, Medtr7g481620, Medtr7g481630, Medtr8g009000, Medtr8g011340, Medtr8g011373, Medtr8g011380, Medtr8g012160, Medtr8g012880, Medtr8g012960, Medtr8g013920, Medtr8g013980, Medtr8g014240, Medtr8g014250, Medtr8g014530,
Medtr8g014600, Medtr8g014920, Medtr8g015060, Medtr8g015140, Medtr8g017060, Medtr8g018250, Medtr8g020850, Medtr8g023140, Medtr8g028180, Medtr8g028685, Medtr8g030490, Medtr8g030750, Medtr8g031550, Medtr8g037205, Medtr8g037780, Medtr8g038430, Medtr8g038490, Medtr8g040780, Medtr8g041880, Medtr8g042960, Medtr8g043760, Medtr8g045250, Medtr8g045280, Medtr8g059225, Medtr8g061970,
Medtr8g062702, Medtr8g063810, Medtr8g065645, Medtr8g069505, Medtr8g071970, Medtr8g072140, Medtr8g073260, Medtr8g073275, Medtr8g076740, Medtr8g077135, Medtr8g078850, Medtr8g081520, Medtr8g081540, Medtr8g083310, Medtr8g087555, Medtr8g087590, Medtr8g088250, Medtr8g088580, Medtr8g088800, Medtr8g089260, Medtr8g089965, Medtr8g094580, Medtr8g096020, Medtr8g099785, Medtr8g101550,
Medtr8g102290, Medtr8g102540, Medtr8g102950, Medtr8g103940, Medtr8g104310, Medtr8g104810, Medtr8g442760, Medtr8g446780, Medtr8g446930, Medtr8g447360, Medtr8g461180, Medtr8g468040, Medtr8g468960, Medtr8g469490, Medtr8g469630, Medtr8g469750

Regulon: Medtr5g021710 targets
